EMBL GEMs Planomicrobium flavidum S5 TSA 19: Transport, Inner Membrane
Organism: Planomicrobium flavidum S5 TSA 19
79 reactions and 34 genes.
The model file names no subsystems; reactions are grouped by the subsystem or pathway that their identifiers have in BiGG, VMH, KEGG or MetaCyc, so a group may be only a fragment of its pathway.

- 1,2-Diacyl-sn-glycerol (dioctadec-11-enoyl, n-C18:1) [periplasm] -> 1,2-Diacyl-sn-glycerol (dioctadec-11-enoyl, n-C18:1) [cytosol]. 1,2 diacylglycerol transport via flipping (periplasm to cytoplasm, n-C18:1), no gene assigned.
- (R)-Propane-1,2-diol [periplasm] <-> (R)-Propane-1,2-diol [cytosol]. (R)-Propane-1,2-diol facilitated transport (periplasm), no gene assigned.
- 2-dodecanoyl-sn-glycerol 3-phosphate [periplasm] -> 2-dodecanoyl-sn-glycerol 3-phosphate [cytosol]. 2-Acyl-sn-glycero-3-phosphatidate (n-C12:0) transporter via facilitated diffusion (periplasm), no gene assigned.
- 2-tetradecanoyl-sn-glycerol 3-phosphate [periplasm] -> 2-tetradecanoyl-sn-glycerol 3-phosphate [cytosol]. 2-Acyl-sn-glycero-3-phosphatidate (n-C14:0) transporter via facilitated diffusion (periplasm), no gene assigned.
- 2-hexadecanoyl-sn-glycerol 3-phosphate [periplasm] -> 2-hexadecanoyl-sn-glycerol 3-phosphate [cytosol]. 2-Acyl-sn-glycero-3-phosphatidate (n-C16:0) transporter via facilitated diffusion (periplasm), no gene assigned.
- 2-octadecanoyl-sn-glycerol 3-phosphate [periplasm] -> 2-octadecanoyl-sn-glycerol 3-phosphate [cytosol]. 2-Acyl-sn-glycero-3-phosphatidate (n-C18:0) transporter via facilitated diffusion (periplasm), no gene assigned.
- 2-Acyl-sn-glycero-3-phosphoethanolamine (n-C12:0) [periplasm] -> 2-Acyl-sn-glycero-3-phosphoethanolamine (n-C12:0) [cytosol]. 2-Acyl-sn-glycero-3-phosphoethanolamine (n-C12:0) transporter via facilitated diffusion (periplasm), no gene assigned.
- 2-Acyl-sn-glycero-3-phosphoethanolamine (n-C14:0) [periplasm] -> 2-Acyl-sn-glycero-3-phosphoethanolamine (n-C14:0) [cytosol]. 2-Acyl-sn-glycero-3-phosphoethanolamine (n-C14:0) transporter via facilitated diffusion (periplasm), no gene assigned.
- 2-Acyl-sn-glycero-3-phosphoethanolamine (n-C14:1) [periplasm] -> 2-Acyl-sn-glycero-3-phosphoethanolamine (n-C14:1) [cytosol]. 2-Acyl-sn-glycero-3-phosphoethanolamine (n-C14:1) transporter via facilitated diffusion (periplasm), no gene assigned.
- 2-Acyl-sn-glycero-3-phosphoethanolamine (n-C16:0) [periplasm] -> 2-Acyl-sn-glycero-3-phosphoethanolamine (n-C16:0) [cytosol]. 2-Acyl-sn-glycero-3-phosphoethanolamine (n-C16:0) transporter via facilitated diffusion (periplasm), no gene assigned.
- 2-Acyl-sn-glycero-3-phosphoethanolamine (n-C16:1) [periplasm] -> 2-Acyl-sn-glycero-3-phosphoethanolamine (n-C16:1) [cytosol]. 2-Acyl-sn-glycero-3-phosphoethanolamine (n-C16:1) transporter via facilitated diffusion (periplasm), no gene assigned.
- 2-Acyl-sn-glycero-3-phosphoethanolamine (n-C18:0) [periplasm] -> 2-Acyl-sn-glycero-3-phosphoethanolamine (n-C18:0) [cytosol]. 2-Acyl-sn-glycero-3-phosphoethanolamine (n-C18:0) transporter via facilitated diffusion (periplasm), no gene assigned.
- 2-Acyl-sn-glycero-3-phosphoglycerol (n-C18:1) [periplasm] -> 2-Acyl-sn-glycero-3-phosphoglycerol (n-C18:1) [cytosol]. 2-Acyl-sn-glycero-3-phosphoglycerol (n-C18:1) transporter via facilitated diffusion (periplasm), no gene assigned.
- H+ [periplasm] + 3-Methylbutanoic acid [periplasm] -> H+ [cytosol] + 3-Methylbutanoic acid [cytosol]. H+/Isovalerate symport (periplasm), encoded by WP_088007118.1.
- Sodium [periplasm] + 3-Methylbutanoic acid [periplasm] -> Sodium [cytosol] + 3-Methylbutanoic acid [cytosol]. Na+/Isovalerate symport (periplasm), encoded by WP_088007118.1.
- H+ [periplasm] + 4-Hydroxybenzaldehyde [periplasm] -> H+ [cytosol] + 4-Hydroxybenzaldehyde [cytosol]. 4-hydroxybenzoaldehyde transport in via proton symport  (periplasm), no gene assigned.
- H+ [periplasm] + 4-Hydroxyphenylacetate [periplasm] -> H+ [cytosol] + 4-Hydroxyphenylacetate [cytosol]. 4 hydroxyphenylacetate transport in via proton symport periplasm, encoded by WP_088005976.1.
- H+ [periplasm] + 4-Hydroxy-L-threonine [periplasm] <-> 4-Hydroxy-L-threonine [cytosol] + H+ [cytosol]. 4-hydroxy-L-threonine transport, no gene assigned.
- 5-Dehydro-D-gluconate [periplasm] + H+ [periplasm] <-> 5-Dehydro-D-gluconate [cytosol] + H+ [cytosol]. 5-Dehydro-D-gluconate transport via proton symport, reversible (periplasm), encoded by WP_088007176.1.
- Acetoacetate [periplasm] + H+ [periplasm] <-> Acetoacetate [cytosol] + H+ [cytosol]. Acetoacetate transport via proton symport  (periplasm), encoded by WP_088008638.1.
- Acetate [periplasm] + H+ [periplasm] <-> Acetate [cytosol] + H+ [cytosol]. Acetate reversible transport via proton symport (periplasm), encoded by WP_088007118.1.
- Acetate [periplasm] + Sodium [periplasm] <-> Acetate [cytosol] + Sodium [cytosol]. Na+/Acetate symport (periplasm), encoded by WP_088007118.1.
- ATP [cytosol] + H2O [cytosol] + D-Alanyl-D-alanine [periplasm] -> ADP [cytosol] + D-Alanyl-D-alanine [cytosol] + H+ [cytosol] + Phosphate [cytosol]. D-alanyl-D-alanine (DalaDala) transport via ABC system (periplasm), encoded by WP_088008166.1 and WP_088008169.1 and WP_088008171.1 and WP_088008175.1 and WP_088008646.1.
- ATP [cytosol] + H2O [cytosol] + L-Arginine [periplasm] -> ADP [cytosol] + L-Arginine [cytosol] + H+ [cytosol] + Phosphate [cytosol]. L-arginine transport via ABC system (periplasm) (EC 3.6.3.21), encoded by WP_088007429.1 and WP_088008693.1.
- Butyrate (n-C4:0) [periplasm] + H+ [periplasm] <-> Butyrate (n-C4:0) [cytosol] + H+ [cytosol]. Butyrate transport via proton symport, reversible (periplasm), encoded by WP_088007118.1 or WP_088008638.1.
- Butyrate (n-C4:0) [periplasm] + Sodium [periplasm] -> Butyrate (n-C4:0) [cytosol] + Sodium [cytosol]. Butyrate transport via sodium symport (periplasm), encoded by WP_088007118.1.
- H+ [periplasm] + Benzyl alcohol [periplasm] -> H+ [cytosol] + Benzyl alcohol [cytosol]. Benzyl alcohol transport in via proton symport (periplasm), no gene assigned.
- Catechol [periplasm] <-> Catechol [cytosol]. Catechol transport via diffusion   periplasm, no gene assigned.
- ATP [cytosol] + H2O [cytosol] + Cys-Gly [periplasm] -> ADP [cytosol] + Cys-Gly [cytosol] + H+ [cytosol] + Phosphate [cytosol]. L-Cysteinylglycine (Cys-Gly) transport via ABC system (periplasm), encoded by WP_088008166.1 and WP_088008169.1 and WP_088008171.1 and WP_088008175.1 and WP_088008646.1.
- H+ [periplasm] + D Arabinose [cytosol] -> H+ [cytosol] + D Arabinose [periplasm]. D-arabinose transport via proton antiport (periplasm), encoded by WP_088008555.1.
- D-Galacturonate [periplasm] + H+ [periplasm] <-> D-Galacturonate [cytosol] + H+ [cytosol]. D-galacturonate transport via proton symport, reversible (periplasm), no gene assigned.
- D-Gluconate [periplasm] + H+ [periplasm] <-> D-Gluconate [cytosol] + H+ [cytosol]. D-gluconate transport via proton symport, reversible (periplasm), encoded by WP_088007176.1.
- D-Glucuronate [periplasm] + H+ [periplasm] <-> D-Glucuronate [cytosol] + H+ [cytosol]. D-glucuronate transport via proton symport, reversible (periplasm), no gene assigned.
- Guanine [periplasm] <-> Guanine [cytosol]. Guanine transport via diffusion (periplasm), encoded by WP_088006922.1.
- H2O [periplasm] <-> H2O [cytosol]. H2O transport via diffusion (periplasm), spontaneous (no gene).
- 3-hydroxycinnamic acid [periplasm] + H+ [periplasm] <-> 3-hydroxycinnamic acid [cytosol] + H+ [cytosol]. 3-hydroxycinnamic acid transport via proton symport, reversible (periplasm), encoded by WP_088009471.1.
- H+ [periplasm] + Hexanoate (n-C6:0) [periplasm] <-> H+ [cytosol] + Hexanoate (n-C6:0) [cytosol]. Hexanoate transport via proton symport, reversible (periplasm), encoded by WP_088008638.1.
- ATP [cytosol] + H2O [cytosol] + L-Histidine [periplasm] -> ADP [cytosol] + H+ [cytosol] + L-Histidine [cytosol] + Phosphate [cytosol]. L-histidine transport via ABC system (periplasm) (EC 3.6.3.21), encoded by WP_088007429.1 and WP_088008693.1.
- H+ [periplasm] + L-Histidine [periplasm] <-> H+ [cytosol] + L-Histidine [cytosol]. L-histidine reversible transport via proton symport (periplasm), no gene assigned.
- 3-(3-hydroxy-phenyl)propionate [periplasm] + H+ [periplasm] <-> 3-(3-hydroxy-phenyl)propionate [cytosol] + H+ [cytosol]. 3-(3-hydroxyphenyl)propionate transport via proton symport, reversible (periplasm), encoded by WP_088009471.1.
- ATP [cytosol] + H2O [cytosol] + 1,2-didodecanoyl-sn-glycerol 3-phosphate [cytosol] -> ADP [cytosol] + H+ [cytosol] + Phosphate [cytosol] + 1,2-didodecanoyl-sn-glycerol 3-phosphate [periplasm]. Phosphatidate transport via ABC system (n-C12:0, periplasm), encoded by WP_088008177.1 or WP_088009277.1.
- ATP [cytosol] + H2O [cytosol] + 1,2-ditetradecanoyl-sn-glycerol 3-phosphate [cytosol] -> ADP [cytosol] + H+ [cytosol] + Phosphate [cytosol] + 1,2-ditetradecanoyl-sn-glycerol 3-phosphate [periplasm]. Phosphatidate transport via ABC system (n-C14:0, periplasm), encoded by WP_088008177.1 or WP_088009277.1.
- ATP [cytosol] + H2O [cytosol] + 1,2-dihexadecanoyl-sn-glycerol 3-phosphate [cytosol] -> ADP [cytosol] + H+ [cytosol] + Phosphate [cytosol] + 1,2-dihexadecanoyl-sn-glycerol 3-phosphate [periplasm]. Phosphatidate transport via ABC system (n-C16:0, periplasm), encoded by WP_088008177.1 or WP_088009277.1.
- ATP [cytosol] + H2O [cytosol] + 1,2-dioctadecanoyl-sn-glycerol 3-phosphate [cytosol] -> ADP [cytosol] + H+ [cytosol] + Phosphate [cytosol] + 1,2-dioctadecanoyl-sn-glycerol 3-phosphate [periplasm]. Phosphatidate transport via ABC system (n-C18:0, periplasm), encoded by WP_088008177.1 or WP_088009277.1.
- ATP [cytosol] + H2O [cytosol] + 1,2-dioctadec-11-enoyl-sn-glycerol 3-phosphate [cytosol] -> ADP [cytosol] + H+ [cytosol] + Phosphate [cytosol] + 1,2-dioctadec-11-enoyl-sn-glycerol 3-phosphate [periplasm]. Phosphatidate transport via ABC system (n-C18:1, periplasm), encoded by WP_088008177.1 or WP_088009277.1.
- ATP [cytosol] + H2O [cytosol] + Phosphatidylethanolamine (didodecanoyl, n-C12:0) [cytosol] -> ADP [cytosol] + H+ [cytosol] + Phosphate [cytosol] + Phosphatidylethanolamine (didodecanoyl, n-C12:0) [periplasm]. Phosphatidylethanolamine transport via ABC system (n-C12:0, periplasm), encoded by WP_088008177.1 or WP_088009277.1.
- ATP [cytosol] + H2O [cytosol] + Phosphatidylethanolamine (ditetradecanoyl, n-C14:0) [cytosol] -> ADP [cytosol] + H+ [cytosol] + Phosphate [cytosol] + Phosphatidylethanolamine (ditetradecanoyl, n-C14:0) [periplasm]. Phosphatidylethanolamine transport via ABC system (n-C14:0, periplasm), encoded by WP_088008177.1 or WP_088009277.1.
- ATP [cytosol] + H2O [cytosol] + Phosphatidylethanolamine (ditetradec-7-enoyl, n-C14:1) [cytosol] -> ADP [cytosol] + H+ [cytosol] + Phosphate [cytosol] + Phosphatidylethanolamine (ditetradec-7-enoyl, n-C14:1) [periplasm]. Phosphatidylethanolamine transport via ABC system (n-C14:1, periplasm), encoded by WP_088008177.1 or WP_088009277.1.
- ATP [cytosol] + H2O [cytosol] + Phosphatidylethanolamine (dihexadecanoyl, n-C16:0) [cytosol] -> ADP [cytosol] + H+ [cytosol] + Phosphate [cytosol] + Phosphatidylethanolamine (dihexadecanoyl, n-C16:0) [periplasm]. Phosphatidylethanolamine transport via ABC system (n-C16:0, periplasm), encoded by WP_088008177.1 or WP_088009277.1.
- ATP [cytosol] + H2O [cytosol] + Phosphatidylethanolamine (dihexadec-9enoyl, n-C16:1) [cytosol] -> ADP [cytosol] + H+ [cytosol] + Phosphate [cytosol] + Phosphatidylethanolamine (dihexadec-9enoyl, n-C16:1) [periplasm]. Phosphatidylethanolamine transport via ABC system (n-C16:1, periplasm), encoded by WP_088008177.1 or WP_088009277.1.
- ATP [cytosol] + H2O [cytosol] + Phosphatidylethanolamine (dioctadecanoyl, n-C18:0) [cytosol] -> ADP [cytosol] + H+ [cytosol] + Phosphate [cytosol] + Phosphatidylethanolamine (dioctadecanoyl, n-C18:0) [periplasm]. Phosphatidylethanolamine transport via ABC system (n-C18:0, periplasm), encoded by WP_088008177.1 or WP_088009277.1.
- ATP [cytosol] + H2O [cytosol] + Phosphatidylglycerol (dioctadec-11-enoyl, n-C18:1) [cytosol] -> ADP [cytosol] + H+ [cytosol] + Phosphate [cytosol] + Phosphatidylglycerol (dioctadec-11-enoyl, n-C18:1) [periplasm]. Phosphatidylglycerol transport via ABC system (n-C18:1, periplasm), encoded by WP_088008177.1 or WP_088009277.1.
- ATP [cytosol] + H2O [cytosol] + Phosphatidylglycerophosphate (dioctadec-11-enoyl, n-C18:1) [cytosol] -> ADP [cytosol] + H+ [cytosol] + Phosphate [cytosol] + Phosphatidylglycerophosphate (dioctadec-11-enoyl, n-C18:1) [periplasm]. Phosphatidylglycerophosphate transport via ABC system (n-C18:1, periplasm), encoded by WP_088008177.1 or WP_088009277.1.
- ATP [cytosol] + H2O [cytosol] + Protoheme [cytosol] -> ADP [cytosol] + H+ [cytosol] + Phosphate [cytosol] + Protoheme [periplasm]. Protoheme transport via ABC system (periplasm) (EC 3.6.3.41), no gene assigned.
- Sodium [periplasm] + (R)-Pantothenate [periplasm] -> Sodium [cytosol] + (R)-Pantothenate [cytosol]. Pantothenate sodium symporter (periplasm), encoded by WP_088007137.1.
- Propanal [cytosol] <-> Propanal [periplasm]. Propanal transport via channel (periplasm), no gene assigned.
- H+ [periplasm] + Propionate (n-C3:0) [periplasm] -> H+ [cytosol] + Propionate (n-C3:0) [cytosol]. H+/Propionate symporter (periplasm), encoded by WP_088007118.1.
- Sodium [periplasm] + Propionate (n-C3:0) [periplasm] -> Sodium [cytosol] + Propionate (n-C3:0) [cytosol]. Na+/Propionate symporter (periplasm), encoded by WP_088007118.1.
- H+ [periplasm] + Phenylpropanoate [periplasm] <-> H+ [cytosol] + Phenylpropanoate [cytosol]. 3-phenylpropionate transport via proton symport, reversible (periplasm), encoded by WP_088006144.1.
- ATP [cytosol] + H2O [cytosol] + L-Prolinylglycine [periplasm] -> ADP [cytosol] + H+ [cytosol] + Phosphate [cytosol] + L-Prolinylglycine [cytosol]. L-Prolinylglycine (Pro-Gly) transport via ABC system (periplasm), encoded by WP_088008166.1 and WP_088008169.1 and WP_088008171.1 and WP_088008175.1 and WP_088008646.1.
- ATP [cytosol] + H2O [cytosol] + Putrescine [periplasm] -> ADP [cytosol] + H+ [cytosol] + Phosphate [cytosol] + Putrescine [cytosol]. Putrescine transport via ABC system (periplasm) (EC 3.6.3.31), encoded by WP_088009319.1.
- H+ [periplasm] + Putrescine [periplasm] -> H+ [cytosol] + Putrescine [cytosol]. Putrescine transport in via proton symport, encoded by WP_088009510.1.
- H+ [periplasm] + Pyruvate [periplasm] <-> H+ [cytosol] + Pyruvate [cytosol]. Pyruvate reversible transport via proton symport (periplasm), encoded by WP_088007118.1.
- Sodium [periplasm] + Pyruvate [periplasm] -> Sodium [cytosol] + Pyruvate [cytosol]. Pyruvate transport via sodium symport, encoded by WP_088007118.1.
- ATP [cytosol] + H2O [cytosol] + D-Ribose [periplasm] -> ADP [cytosol] + H+ [cytosol] + Phosphate [cytosol] + D-Ribose [cytosol]. D-ribose transport via ABC system (periplasm) (EC 3.6.3.17), encoded by WP_088005978.1.
- H+ [periplasm] + L-Serine [periplasm] <-> H+ [cytosol] + L-Serine [cytosol]. L-serine reversible transport via proton symport (periplasm), no gene assigned.
- Sodium [periplasm] + L-Serine [periplasm] -> Sodium [cytosol] + L-Serine [cytosol]. L-serine via sodium symport (periplasm), encoded by WP_088008947.1.
- Spermidine [cytosol] + H+ [periplasm] -> H+ [cytosol] + Spermidine [periplasm]. Spermidine transport out via proton antiport (periplasm), encoded by WP_088006159.1 and WP_088007472.1.
- Sodium [periplasm] + L-Threonine [periplasm] -> Sodium [cytosol] + L-Threonine [cytosol]. L-threonine  via sodium symport (periplasm), encoded by WP_088008947.1.
- H+ [periplasm] + L-Tyrosine [periplasm] <-> H+ [cytosol] + L-Tyrosine [cytosol]. L-tyrosine reversible transport via proton symport (periplasm), encoded by WP_088007368.1.
- H+ [periplasm] + 4-Hydroxybenzoate [periplasm] <-> 4-Hydroxybenzoate [cytosol] + H+ [cytosol]. UHBZ1t LPAREN pp RPAREN, encoded by WP_088006546.1.
- Citrate [cytosol] + H+ [periplasm] -> H+ [cytosol] + Citrate [periplasm]. Citrate transport out via proton antiport (periplasm), no gene assigned.
- Succinate [cytosol] + Citrate [periplasm] -> Citrate [cytosol] + Succinate [periplasm]. Citrate transport via succinate antiport (periplasm), encoded by WP_088006880.1.
- ATP [cytosol] + H2O [cytosol] + L-Cysteine [periplasm] -> ADP [cytosol] + L-Cysteine [cytosol] + H+ [cytosol] + Phosphate [cytosol]. L-cysteine uptake via ABC system (periplasm) (EC 3.6.3.21), no gene assigned.
- L-Cysteine [cytosol] -> L-Cysteine [periplasm]. L-cysteine export via facilitated transport, encoded by WP_088006071.1 or WP_088007697.1.
- ATP [cytosol] + Reduced glutathione [cytosol] + H2O [cytosol] -> ADP [cytosol] + H+ [cytosol] + Phosphate [cytosol] + Reduced glutathione [periplasm]. Glutathione export via ABC system (cytoplasm to periplasm), encoded by WP_088006409.1.
- ATP [cytosol] + H2O [cytosol] + Reduced glutathione [periplasm] -> ADP [cytosol] + Reduced glutathione [cytosol] + H+ [cytosol] + Phosphate [cytosol]. Reduced glutathione via ABC system (periplasm), encoded by WP_088005663.1 and WP_088008166.1 and WP_088008573.1 and WP_088008577.1.
- ATP [cytosol] + H2O [cytosol] + L-Lysine [periplasm] -> ADP [cytosol] + H+ [cytosol] + L-Lysine [cytosol] + Phosphate [cytosol]. L-lysine transport via ABC system (periplasm) (EC 3.6.3.21), encoded by WP_088007429.1 and WP_088008693.1.
- L-Lysine [cytosol] + H+ [periplasm] -> H+ [cytosol] + L-Lysine [periplasm]. L-lysine transport out via proton antiport (cytoplasm to periplasm), encoded by WP_088009069.1.